One subsystem of EMBL GEMs Deinococcus pimensis DSM 21231, a genome-scale metabolic model of Deinococcus pimensis DSM 21231: 6 reactions and 4 genes.
The model file names no subsystems; reactions are grouped by the subsystem or pathway that their identifiers have in BiGG, VMH, KEGG or MetaCyc, so a group may be only a fragment of its pathway.

reaction | equation | compartment | EC | gene rule | PMID
Murein polymerizing transglycosylase | 2 Undecaprenyl-diphospho-N-acetylmuramoyl-(N-acetylglucosamine)-L-ala-D-glu-meso-2,6-diaminopimeloyl-D-ala-D-ala [cytosol] → 2 H+ [cytosol] + 2 Undecaprenyl diphosphate [cytosol] + Two linked disacharide pentapeptide murein units (uncrosslinked, middle of chain) [periplasm] | several | - | WP_027480773.1 or WP_084474472.1 | -
Murein crosslinking transpeptidase 1A:(A2pm->D-ala) (periplasm) | Two linked disacharide pentapeptide murein units (uncrosslinked, middle of chain) → D-Alanine + Two disacharide linked murein units, pentapeptide crosslinked tetrapeptide (A2pm->D-ala) (middle of chain) | periplasm | - | WP_084474236.1 | -
Murein D,D-carboxypeptidase (murein5px4p) (periplasm) | H2O + Two disacharide linked murein units, pentapeptide crosslinked tetrapeptide (A2pm->D-ala) (middle of chain) → D-Alanine + Two disacharide linked murein units, tetrapeptide corsslinked tetrapeptide (A2pm->D-ala) (middle of chain) | periplasm | 3.4.16.4 | WP_052352022.1 | -
Murein L,D-carboxypeptidase (murein5px4p) (periplasm) | H2O + Two disacharide linked murein units, pentapeptide crosslinked tetrapeptide (A2pm->D-ala) (middle of chain) → D-Alanyl-D-alanine + Two disacharide linked murein units, tripeptide crosslinked tetrapeptide (A2pm->D-ala) (middle of chain) | periplasm | 3.4.17.13 | - | -
Murein D,D-carboxypeptidase (murein5p5p) (periplasm) | H2O + Two linked disacharide pentapeptide murein units (uncrosslinked, middle of chain) → D-Alanine + Two linked disacharide pentapeptide and tetrapeptide murein units (uncrosslinked, middle of chain) | periplasm | 3.4.16.4 | WP_052352022.1 | -
Murein D,D-carboxypeptidase (murein5p4p) (periplasm) | H2O + Two linked disacharide pentapeptide and tetrapeptide murein units (uncrosslinked, middle of chain) → D-Alanine + Two linked disacharide tetrapeptide murein units (uncrosslinked, middle of chain) | periplasm | 3.4.16.4 | WP_052352022.1 | -

Genes: WP_084474236.1, WP_052352022.1, WP_027480773.1, WP_084474472.1

Subsystem: Murein Biosynthesis